A KEGG organism pathway
Organism: Chitinibacter fontanus (Prokaryotes > Bacteria > Betaproteobacteria > Chitinibacter)
Genes are placed on KEGG's reference pathway by orthology. The organism may not use every step.
Only part of this genome's gene assignments is listed here.

[Reaction sequence 1]
(1) L-Glutamate => gamma-L-Glutamyl-L-cysteine. ATP + L-Glutamate + L-Cysteine <=> ADP + Orthophosphate + gamma-L-Glutamyl-L-cysteine (R00894, EC 6.3.2.2). Catalysed by glutamate---cysteine ligase: gshA (HZU75_08610).
(2) gamma-L-Glutamyl-L-cysteine => Glutathione. ATP + gamma-L-Glutamyl-L-cysteine + Glycine <=> ADP + Orthophosphate + Glutathione (R00497, EC 6.3.2.3). Catalysed by glutathione synthase: gshB (HZU75_08605).

[Further reactions]
  5-Oxoproline => L-Glutamate. ATP + 5-Oxoproline + 2 H2O <=> ADP + Orthophosphate + L-Glutamate (R00251, EC 3.5.2.9). Catalysed by 5-oxoprolinase (ATP-hydrolysing) subunit A: pxpA (HZU75_12460).
  Glutathione => Glutathione disulfide. Hydrogen peroxide + 2 Glutathione <=> Glutathione disulfide + 2 H2O (R00274, EC 1.11.1.9). Catalysed by glutathione peroxidase: HZU75_03025.
  Cys-Gly => Glycine + L-Cysteine. Cys-Gly + H2O <=> L-Cysteine + Glycine (R00899, EC 3.4.11.2). Catalysed by aminopeptidase N: pepN (HZU75_02685).
  R-S-Cysteinylglycine => S-Substituted L-cysteine + Glycine. R-S-Cysteinylglycine + H2O <=> S-Substituted L-cysteine + Glycine (R04951, EC 3.4.11.2). Catalysed by aminopeptidase N: pepN.
  NADP+ => NADPH. Isocitrate + NADP+ <=> 2-Oxoglutarate + CO2 + NADPH + H+ (R00267, EC 1.1.1.42). Catalysed by isocitrate dehydrogenase: icd (HZU75_03320).
  NADP+ => NADPH. 6-Phospho-D-gluconate + NADP+ <=> D-Ribulose 5-phosphate + CO2 + NADPH + H+ (R01528, EC 1.1.1.44). Catalysed by 6-phosphogluconate dehydrogenase: gnd (HZU75_06710).
  NADP+ => NADPH. beta-D-Glucose 6-phosphate + NADP+ <=> D-Glucono-1,5-lactone 6-phosphate + NADPH + H+ (R02736, EC 1.1.1.363, 1.1.1.49). Catalysed by glucose-6-phosphate 1-dehydrogenase: zwf (HZU75_03650).
  Putrescine => Spermidine. S-Adenosylmethioninamine + Putrescine <=> 5'-Methylthioadenosine + Spermidine (R01920, EC 2.5.1.16). Catalysed by spermidine synthase: HZU75_05760, HZU75_12470, HZU75_13415.
  Cadaverine => Aminopropylcadaverine. S-Adenosylmethioninamine + Cadaverine <=> 5'-Methylthioadenosine + Aminopropylcadaverine (R08359, EC 2.5.1.16). Catalysed by spermidine synthase: HZU75_05760, HZU75_12470, HZU75_13415.

Name of this pathway: Glutathione metabolism - Chitinibacter fontanus
KEGG pathway cfon00480
Class: Metabolism > Metabolism of other amino acids

[Modules complete in this genome]
  Glutathione biosynthesis, glutamate => glutathione (M00118)
